Pathway: Citrate cycle (TCA cycle) - Micromonospora halotolerans
KEGG pathway mhaw00020
Organism: Micromonospora halotolerans (Prokaryotes > Bacteria > Actinomycetota > Micromonospora)
Genes are placed on KEGG's reference pathway by orthology. The organism may not use every step.
Class: Metabolism > Carbohydrate metabolism

The citrate cycle (TCA cycle, Krebs cycle) is an important aerobic pathway for the final steps of the oxidation of carbohydrates and fatty acids. The cycle starts with acetyl-CoA, the activated form of acetate, derived from glycolysis and pyruvate oxidation for carbohydrates and from beta oxidation of fatty acids. The two-carbon acetyl group in acetyl-CoA is transferred to the four-carbon compound of oxaloacetate to form the six-carbon compound of citrate. In a series of reactions two carbons in citrate are oxidized to CO2 and the reaction pathway supplies NADH for use in the oxidative phosphorylation and other metabolic processes. The pathway also supplies important precursor metabolites including 2-oxoglutarate. At the end of the cycle the remaining four-carbon part is transformed back to oxaloacetate. According to the genome sequence data, many organisms seem to lack genes for the full cycle, but contain genes for specific segments.

Citrate cycle (TCA cycle, Krebs cycle) (module M00009, complete in this genome):
(1) Acetyl-CoA + Oxaloacetate <=> Citrate. Citrate + CoA <=> Acetyl-CoA + H2O + Oxaloacetate (R00351, EC 2.3.3.1). Catalysed by citrate synthase: RMN56_31830, RMN56_09005.
(2) Citrate <=> Isocitrate. Citrate <=> cis-Aconitate + H2O (R01325, EC 4.2.1.3). Catalysed by aconitate hydratase: RMN56_22000. Then: Isocitrate <=> cis-Aconitate + H2O (R01900, EC 4.2.1.3). Catalysed by aconitate hydratase: RMN56_22000. Alternatively: Citrate <=> Isocitrate (R01324, EC 4.2.1.3). Catalysed by aconitate hydratase: RMN56_22000.
(3) Isocitrate => 2-Oxoglutarate. Isocitrate + NADP+ <=> Oxalosuccinate + NADPH + H+ (R01899, EC 1.1.1.42). Catalysed by isocitrate dehydrogenase: RMN56_16010. Then: Oxalosuccinate <=> 2-Oxoglutarate + CO2 (R00268, EC 1.1.1.42). Catalysed by isocitrate dehydrogenase: RMN56_16010. Alternatively: Isocitrate + NADP+ <=> 2-Oxoglutarate + CO2 + NADPH + H+ (R00267, EC 1.1.1.42). Catalysed by isocitrate dehydrogenase: RMN56_16010.
(4) 2-Oxoglutarate + Enzyme N6-(lipoyl)lysine => [Dihydrolipoyllysine-residue succinyltransferase] S-succinyldihydrolipoyllysine. 2-Oxoglutarate + Thiamin diphosphate <=> 3-Carboxy-1-hydroxypropyl-ThPP + CO2 (R00621, EC 1.2.4.2). Catalysed by multifunctional 2-oxoglutarate metabolism enzyme: RMN56_16765. Then: 3-Carboxy-1-hydroxypropyl-ThPP + Enzyme N6-(lipoyl)lysine <=> [Dihydrolipoyllysine-residue succinyltransferase] S-succinyldihydrolipoyllysine + Thiamin diphosphate (R03316, EC 1.2.4.2). Catalysed by multifunctional 2-oxoglutarate metabolism enzyme: RMN56_16765. Alternatively: 2-Oxoglutarate + Enzyme N6-(lipoyl)lysine <=> [Dihydrolipoyllysine-residue succinyltransferase] S-succinyldihydrolipoyllysine + CO2 (R01700, EC 1.2.4.2). Catalysed by multifunctional 2-oxoglutarate metabolism enzyme: RMN56_16765.
(5) [Dihydrolipoyllysine-residue succinyltransferase] S-succinyldihydrolipoyllysine <=> Succinyl-CoA + Enzyme N6-(dihydrolipoyl)lysine. Succinyl-CoA + Enzyme N6-(dihydrolipoyl)lysine <=> CoA + [Dihydrolipoyllysine-residue succinyltransferase] S-succinyldihydrolipoyllysine (R02570, EC 2.3.1.61). Catalysed by multifunctional 2-oxoglutarate metabolism enzyme: RMN56_16765.
(6) Enzyme N6-(dihydrolipoyl)lysine <=> Enzyme N6-(lipoyl)lysine. Enzyme N6-(dihydrolipoyl)lysine + NAD+ <=> Enzyme N6-(lipoyl)lysine + NADH + H+ (R07618, EC 1.8.1.4). Catalysed by dihydrolipoyl dehydrogenase: lpdA (RMN56_20125).
Alternative to steps 4-5: 2-Oxoglutarate <=> Succinyl-CoA. 2 Reduced ferredoxin + Succinyl-CoA + CO2 + 2 H+ <=> 2 Oxidized ferredoxin + 2-Oxoglutarate + CoA (R01197, EC 1.2.7.11, 1.2.7.3). Catalysed by 2-oxoglutarate/2-oxoacid ferredoxin oxidoreductase subunit alpha: RMN56_08425; 2-oxoglutarate/2-oxoacid ferredoxin oxidoreductase subunit beta: RMN56_08430.
(7) Succinyl-CoA <=> Succinate. ATP + Succinate + CoA <=> ADP + Orthophosphate + Succinyl-CoA (R00405, EC 6.2.1.5). Catalysed by succinyl-CoA synthetase alpha subunit: sucD (RMN56_15930); succinyl-CoA synthetase beta subunit: sucC (RMN56_15925).
(8) Succinate <=> Fumarate. Quinone + Succinate <=> Hydroquinone + Fumarate (R02164, EC 1.3.5.1). Catalysed by succinate dehydrogenase flavoprotein subunit: RMN56_01390, RMN56_16200; succinate dehydrogenase iron-sulfur subunit: RMN56_01395, RMN56_16195; succinate dehydrogenase cytochrome b subunit: RMN56_01385.
(9) Fumarate <=> (S)-Malate. (S)-Malate <=> Fumarate + H2O (R01082, EC 4.2.1.2). Catalysed by fumarate hydratase, class I: RMN56_13620; fumarate hydratase, class II: RMN56_13630.
(10) (S)-Malate <=> Oxaloacetate. (S)-Malate + NAD+ <=> Oxaloacetate + NADH + H+ (R00342, EC 1.1.1.37). Catalysed by malate dehydrogenase: mdh (RMN56_16000).

Pyruvate oxidation, pyruvate => acetyl-CoA (module M00307, complete in this genome):
(1) Pyruvate + Thiamin diphosphate => 2-(alpha-Hydroxyethyl)thiamine diphosphate. Pyruvate + Thiamin diphosphate <=> 2-(alpha-Hydroxyethyl)thiamine diphosphate + CO2 (R00014, EC 1.2.4.1). Catalysed by pyruvate dehydrogenase E1 component: RMN56_05065, aceE (RMN56_19405).
(2) 2-(alpha-Hydroxyethyl)thiamine diphosphate + Enzyme N6-(lipoyl)lysine <=> [Dihydrolipoyllysine-residue acetyltransferase] S-acetyldihydrolipoyllysine + Thiamin diphosphate (R03270, EC 1.2.4.1). Catalysed by pyruvate dehydrogenase E1 component: RMN56_05065, aceE.
(3) [Dihydrolipoyllysine-residue acetyltransferase] S-acetyldihydrolipoyllysine <=> Acetyl-CoA + Enzyme N6-(dihydrolipoyl)lysine. Acetyl-CoA + Enzyme N6-(dihydrolipoyl)lysine <=> CoA + [Dihydrolipoyllysine-residue acetyltransferase] S-acetyldihydrolipoyllysine (R02569, EC 2.3.1.12). Catalysed by pyruvate dehydrogenase E2 component (dihydrolipoyllysine-residue acetyltransferase): sucB (RMN56_20120).
Alternative to steps 1-3: Pyruvate => Acetyl-CoA. Pyruvate + CoA + NAD+ <=> Acetyl-CoA + CO2 + NADH + H+ (R00209, EC 1.2.1.104). Catalysed by pyruvate dehydrogenase E1 component: RMN56_05065, aceE; dihydrolipoyl dehydrogenase: lpdA; pyruvate dehydrogenase E2 component (dihydrolipoyllysine-residue acetyltransferase): sucB. Alternatively: 2 Reduced ferredoxin + Acetyl-CoA + CO2 + 2 H+ <=> 2 Oxidized ferredoxin + Pyruvate + CoA (R01196, EC 1.2.7.11). Catalysed by 2-oxoglutarate/2-oxoacid ferredoxin oxidoreductase subunit alpha: RMN56_08425; 2-oxoglutarate/2-oxoacid ferredoxin oxidoreductase subunit beta: RMN56_08430.
(4) Enzyme N6-(dihydrolipoyl)lysine <=> Enzyme N6-(lipoyl)lysine. Reaction R07618 (lpdA), as in step 6 of module M00009.

Further reactions:
Oxaloacetate => Phosphoenolpyruvate. GTP + Oxaloacetate <=> GDP + Phosphoenolpyruvate + CO2 (R00431, EC 4.1.1.32). Catalysed by phosphoenolpyruvate carboxykinase (GTP): RMN56_07410.
Oxaloacetate => Phosphoenolpyruvate. ITP + Oxaloacetate <=> IDP + Phosphoenolpyruvate + CO2 (R00726, EC 4.1.1.32). Catalysed by phosphoenolpyruvate carboxykinase (GTP): RMN56_07410.

Compounds on the reference map, across all species:
Pyruvate; Acetyl-CoA; 2-Oxoglutarate; Oxaloacetate; Succinate; Thiamin diphosphate; Phosphoenolpyruvate; Succinyl-CoA; Fumarate; (S)-Malate; Citrate; Isocitrate; cis-Aconitate; 2-(alpha-Hydroxyethyl)thiamine diphosphate; Oxalosuccinate; 3-Carboxy-1-hydroxypropyl-ThPP; Enzyme N6-(lipoyl)lysine; Enzyme N6-(dihydrolipoyl)lysine; [Dihydrolipoyllysine-residue succinyltransferase] S-succinyldihydrolipoyllysine; [Dihydrolipoyllysine-residue acetyltransferase] S-acetyldihydrolipoyllysine

Modules complete in this genome:
Citrate cycle, first carbon oxidation, oxaloacetate => 2-oxoglutarate (M00010)
Citrate cycle, second carbon oxidation, 2-oxoglutarate => oxaloacetate (M00011)
Gluconeogenesis, oxaloacetate => fructose-6P (M00003)
Citrate cycle (TCA cycle, Krebs cycle) (M00009)
Pyruvate oxidation, pyruvate => acetyl-CoA (M00307)

Related pathways:
Glycolysis / Gluconeogenesis; Ascorbate and aldarate metabolism; Fatty acid biosynthesis; Fatty acid degradation; Oxidative phosphorylation; Arginine biosynthesis; Alanine, aspartate and glutamate metabolism; Valine, leucine and isoleucine degradation; Tyrosine metabolism; D-Amino acid metabolism; Glyoxylate and dicarboxylate metabolism
